Organism: Tritonibacter mobilis F1926, genome GCF_000376545.2 (Alphaproteobacteria); 6 of 6 orthologous groups of one pathway present.

- GdhA, Glutamate dehydrogenase (COG0334; EC 1.4.1.2;EC 1.4.1.4): K529_RS03150 (WP_005634390.1, 476 aa), K529_RS13630 (WP_005626719.1, 356 aa)
- GlnA, Glutamine synthetase (COG0174; EC 6.3.1.2): K529_RS04970 (WP_005652901.1, 455 aa), K529_RS04980 (WP_009176278.1, 439 aa), K529_RS08270 (WP_005635258.1, 468 aa), K529_RS13650 (WP_005616005.1, 450 aa), K529_RS17250 (WP_046002784.1, 429 aa)
- GltB1, Glutamate synthase domain 1 (COG0067; EC 1.4.1.13): K529_RS13790 (WP_005618373.1, 1510 aa)
- GltB2, Glutamate synthase domain 2 (COG0069; EC 1.4.1.13): K529_RS00730 (WP_005648648.1, 496 aa), K529_RS13790 (WP_005618373.1, 1510 aa)
- GltB3, Glutamate synthase domain 3 (COG0070; EC 1.4.1.13): K529_RS13790 (WP_005618373.1, 1510 aa)
- GltD, NADPH-dependent glutamate synthase small chain (COG0493; EC 1.4.1.13): K529_RS06075 (WP_046002166.1, 444 aa), K529_RS11745 (WP_005622959.1, 675 aa), K529_RS13795 (WP_005618370.1, 480 aa), K529_RS19140 (WP_046002532.1, 681 aa)

Pathway or system: Glutamine biosynthesis.
